FAD biosynthesis in Streptomyces spinoverrucosus

Class: Cofactor biosynthesis. Proteins placed by automatic annotation (unreviewed entries).

Sub-pathway: FAD from FMN
Step 1 of 1: FAD synthase (EC 2.7.7.2); riboflavin kinase (EC 2.7.1.26). Genes: SSP24_40460 (A0A4Y3VKX5)
  FMN + ATP + H(+) = FAD + diphosphate [RHEA:17237]
  riboflavin + ATP = FMN + ADP + H(+) [RHEA:14357]
